AGORA2 Victivallis vadensis MGYG HGUT 02473: Ubiquinone and other terpenoid-quinone biosynthesis
Organism: Victivallis vadensis MGYG HGUT 02473
13 reactions and 1 gene.

reaction | equation | compartment | EC | gene rule | PMID
HBZOPT: Hydroxybenzoate octaprenyltransferase | 4-hydroxybenzoate + all-trans-Octaprenyl diphosphate => 3-Octaprenyl-4-hydroxybenzoate + Diphosphate | cytosol | 2.5.1.39 | - | -
OPHBDC: Octaprenyl-hydroxybenzoate decarboxylase | 3-Octaprenyl-4-hydroxybenzoate + H+ => 2-Octaprenylphenol + CO2 | cytosol | 4.1.1.- | - | -
NOPHMO: R04987 | 2-Octaprenylphenol + H+ + NADPH + O2 => 2-Octaprenyl-6-hydroxyphenol + H2O + NADP+ | cytosol | 1.14.13.- | Victivallis_vadensis_MGYG_HGUT_02473__.RAST.CDS.2357 | -
OHPHM: 2-octaprenyl-6-hydroxyphenol methylase | 2-Octaprenyl-6-hydroxyphenol + S-Adenosyl-L-methionine => 2-Octaprenyl-6-methoxyphenol + S-Adenosyl-L-homocysteine + H+ | cytosol | 2.1.1.222, 2.1.1.64 | - | -
OMPHHX3: 2-octaprenyl-6-methoxyphenol hydroxylase (anaerobic) | 2-Octaprenyl-6-methoxyphenol + 2 ATP + 3 H2O + NAD+ => 2-Octaprenyl-6-methoxy-1,4-benzoquinol + 2 ADP + 3 H+ + NADH + 2 phosphate | cytosol | 1.14.13.- | - | -
OMBZLM: 2-Octaprenyl-6-methoxy-benzoquinol methylase | 2-Octaprenyl-6-methoxy-1,4-benzoquinol + S-Adenosyl-L-methionine => 2-Octaprenyl-3-methyl-6-methoxy- 1,4-benzoquinol + S-Adenosyl-L-homocysteine + H+ | cytosol | 2.1.1.201 | - | -
OMMBLHX3: 2-Octaprenyl-3-methyl-6-methoxy-1,4-benzoquinol hydroxylase (anaerobic) | 2-Octaprenyl-3-methyl-6-methoxy- 1,4-benzoquinol + 2 ATP + 3 H2O + NAD+ => 2-Octaprenyl-3-methyl-5-hydroxy-6-methoxy-1,4-benzoquinol + 2 ADP + 3 H+ + NADH + 2 phosphate | cytosol | 1.14.13.- | - | -
DMQMT: 3-Dimethylubiquinonol 3-methyltransferase | 2-Octaprenyl-3-methyl-5-hydroxy-6-methoxy-1,4-benzoquinol + S-Adenosyl-L-methionine => S-Adenosyl-L-homocysteine + H+ + Ubiquinol-8 | cytosol | 2.1.1.64 | - | -
AMMQT7rev: S-adenosylmethione:2-demthylmenaquinone methyltransferase (menaquinone 7), reversed | S-Adenosyl-L-homocysteine + H+ + Menaquinone 7 => 2-Demethylmenaquinone 7 + S-Adenosyl-L-methionine | cytosol | 2.1.1.163 | - | -
DHNAOT7: 1,4-dihydroxy-2-naphthoate polyprenyltransferase | 2-Demethylmenaquinone 7 + CO2 + NADH + Diphosphate => 1,4-Dihydroxy-2-naphthoate + all-trans-Heptaprenyl diphosphate + NAD+ | cytosol | 2.5.1.74 | - | -
DHNAOT4: 1,4-dihydroxy-2-naphthoate octaprenyltransferase | 1,4-Dihydroxy-2-naphthoate + H+ + all-trans-Octaprenyl diphosphate => 2-Demethylmenaquinol 8 + CO2 + Diphosphate | cytosol | 2.5.1.74 | - | -
AMMQLT8: S-adenosylmethione:2-demthylmenaquinole methyltransferase (menaquinone 8) | 2-Demethylmenaquinol 8 + S-Adenosyl-L-methionine => S-Adenosyl-L-homocysteine + H+ + Menaquinol 8 | cytosol | 2.1.1.163 | - | -
OPHHX3: 2-Octaprenylphenol hydroxylase (anaerobic) | 2-Octaprenylphenol + 2 ATP + 3 H2O + NAD+ => 2-Octaprenyl-6-hydroxyphenol + 2 ADP + 3 H+ + NADH + 2 phosphate | cytosol | - | - | -